One subsystem of AGORA2 Escherichia coli ERR2221318, a genome-scale metabolic model of Escherichia coli ERR2221318, version 2.01: 7 reactions and 9 genes.

- ATP + GTP + Water + sulfate -> 5-adenylyl sulfate(2-) + GDP + hydrogenphosphate + Diphosphate in the cytosol. Sulfate adenyltransferase (EC 2.7.7.4), encoded by ERR2221318.contigs.RAST.CDS.4882 and ERR2221318.contigs.RAST.CDS.4883.
- 3 Water + Hydrogen sulfide + 3 Nicotinamide adenine dinucleotide phosphate <-> 5 proton + 3 Nicotinamide adenine dinucleotide phosphate - reduced + Sulfite in the cytosol. sulfite reductase (NADPH2) (EC 1.8.2.2), encoded by ERR2221318.contigs.RAST.CDS.4887 and ERR2221318.contigs.RAST.CDS.4888.
- hydrogen cyanide + thiosulfate(2-) <-> proton + Sulfite + thiocyanate in the cytosol. Thiosulfate Sulfurtransferase (EC 2.8.1.1), encoded by ERR2221318.contigs.RAST.CDS.3396.
- 2-Oxoglutarate + O2 + Taurine -> Aminoacetaldehyde + Carbon dioxide + proton + Sulfite + Succinate in the cytosol. Taurine dioxygenase (EC 1.14.11.17), encoded by ERR2221318.contigs.RAST.CDS.4248.
- Reduced FMN + O2 + Taurine -> Aminoacetaldehyde + FMN + Water + proton + Sulfite in the cytosol. FMN-dependent monooxygenase taurine, encoded by ERR2221318.contigs.RAST.CDS.3732.
- Water + Phosphoadenosine phosphosulfate + Reduced thioredoxin -> AMP + 2 proton + hydrogenphosphate + Sulfite + Oxidized thioredoxin in the cytosol. AMP,sulfite:thioredoxin-disulfide oxidoreductase(adenosine-5-phosphosulfate-forming) (EC 1.8.4.10), encoded by unknown gene and ERR2221318.contigs.RAST.CDS.4886.
- proton + Nicotinamide adenine dinucleotide phosphate - reduced + Oxidized thioredoxin <-> Nicotinamide adenine dinucleotide phosphate + Reduced thioredoxin in the cytosol. Thioredoxin reductase (EC 1.8.1.9), encoded by ERR2221318.contigs.RAST.CDS.3778.

Subsystem: Sulfur metabolism